Pathway: Galactose metabolism - Pseudarthrobacter psychrotolerans
KEGG pathway psey00052
Organism: Pseudarthrobacter psychrotolerans (Prokaryotes > Bacteria > Actinomycetota > Pseudarthrobacter)
Derived from the reference map by orthology, which does not show that the pathway is active here.
Class: Metabolism > Carbohydrate metabolism

[UDP-Gal biosynthesis, Gal => UDP-Gal (module M00554, complete in this genome)]
Step 1: alpha-D-Galactose => alpha-D-Galactose 1-phosphate. ATP + alpha-D-Galactose <=> ADP + alpha-D-Galactose 1-phosphate (R01092, EC 2.7.1.6). Catalysed by galactokinase: galK (GU243_22450).
Step 2: alpha-D-Galactose 1-phosphate <=> UDP-alpha-D-galactose. UDP-glucose + alpha-D-Galactose 1-phosphate <=> D-Glucose 1-phosphate + UDP-alpha-D-galactose (R00955, EC 2.7.7.12). Catalysed by UDPglucose--hexose-1-phosphate uridylyltransferase: galT (GU243_22455).

[Further reactions]
  D-Galactose <=> alpha-D-Galactose (R10619, EC 5.1.3.3). Catalysed by aldose 1-epimerase: GU243_13790, GU243_15715, GU243_22460.
  UDP-alpha-D-galactose <=> UDP-alpha-D-galactofuranose (R00505, EC 5.4.99.9). Catalysed by UDP-galactopyranose mutase: glf (GU243_07580).
  D-Galactonate => 2-Dehydro-3-deoxy-D-galactonate. D-Galactonate <=> 2-Dehydro-3-deoxy-D-galactonate + H2O (R03033, EC 4.2.1.6). Catalysed by galactonate dehydratase: dgoD (GU243_12500).
  D-Tagatose 6-phosphate <=> D-Tagatose 1,6-bisphosphate. D-Tagatose 6-phosphate + ATP <=> D-Tagatose 1,6-bisphosphate + ADP (R03236, EC 2.7.1.11). Catalysed by ATP-dependent phosphofructokinase / diphosphate-dependent phosphofructokinase: GU243_09745.
  D-Tagatose 1,6-bisphosphate <=> Glycerone phosphate + D-Glyceraldehyde 3-phosphate (R01069, EC 4.1.2.40). Catalysed by tagatose 1,6-diphosphate aldolase GatY/KbaY: GU243_18125.
  D-Galactose <=> D-Tagatose (R13545, EC 5.3.1.4). Catalysed by L-arabinose isomerase: araA (GU243_15720).
  Lactose => alpha-D-Glucose + D-Galactose. Lactose + H2O <=> alpha-D-Glucose + D-Galactose (R01678, EC 3.2.1.23). Catalysed by beta-galactosidase: GU243_11820.
  alpha-D-Glucose <=> alpha-D-Glucose 6-phosphate. ATP + alpha-D-Glucose <=> ADP + alpha-D-Glucose 6-phosphate (R01786, EC 2.7.1.2). Catalysed by glucokinase: GU243_02150, GU243_11920, GU243_13475, GU243_17315.
  Galactan => D-Galactose. Galactan + H2O <=> D-Galactose + Galactan (R01105, EC 3.2.1.23). Catalysed by beta-galactosidase: GU243_11820; beta-galactosidase: GU243_11870, GU243_11875.
  alpha-D-Galactosyl-(1->3)-1D-myo-inositol <=> D-Galactose + myo-Inositol. alpha-D-Galactosyl-(1->3)-1D-myo-inositol + H2O <=> myo-Inositol + D-Galactose (R01194, EC 3.2.1.22). Catalysed by alpha-galactosidase: GU243_12305.
  Raffinose => Sucrose. Raffinose + H2O <=> D-Galactose + Sucrose (R01103, EC 3.2.1.22). Catalysed by alpha-galactosidase: GU243_12305.
  Sucrose => D-Glucose + D-Fructose. Sucrose + H2O <=> D-Fructose + D-Glucose (R00801, EC 3.2.1.20, 3.2.1.26). Catalysed by alpha-glucosidase: GU243_09920, GU243_18685, GU243_20160; beta-fructofuranosidase: GU243_10525, GU243_12445, GU243_18635.
  Raffinose => Melibiose. Raffinose + H2O <=> Melibiose + D-Fructose (R02410, EC 3.2.1.26). Catalysed by beta-fructofuranosidase: GU243_10525, GU243_12445, GU243_18635.
  Melibiose => D-Galactose + D-Glucose. Melibiose + H2O <=> D-Galactose + D-Glucose (R01101, EC 3.2.1.22). Catalysed by alpha-galactosidase: GU243_12305.
  Stachyose => D-Galactose + Raffinose. Stachyose + H2O <=> Raffinose + D-Galactose (R03634, EC 3.2.1.22). Catalysed by alpha-galactosidase: GU243_12305.
  Stachyose => D-Gal alpha 1->6D-Gal alpha 1->6D-Glucose. Stachyose + H2O <=> D-Gal alpha 1->6D-Gal alpha 1->6D-Glucose + D-Fructose (R03635, EC 3.2.1.26). Catalysed by beta-fructofuranosidase: GU243_10525, GU243_12445, GU243_18635.
  D-Gal alpha 1->6D-Gal alpha 1->6D-Glucose => Melibiose + D-Galactose. D-Gal alpha 1->6D-Gal alpha 1->6D-Glucose + H2O <=> D-Galactose + Melibiose (R05549, EC 3.2.1.22). Catalysed by alpha-galactosidase: GU243_12305.
  D-Glucose 1-phosphate <=> UDP-glucose. UTP + D-Glucose 1-phosphate <=> Diphosphate + UDP-glucose (R00289, EC 2.7.7.9). Catalysed by UTP--glucose-1-phosphate uridylyltransferase: galU (GU243_09045), galU (GU243_11010).
  D-Glucose 1-phosphate <=> alpha-D-Glucose 6-phosphate (R00959, EC 5.4.2.2). Catalysed by phosphoglucomutase: GU243_17445.
  3-beta-D-Galactosyl-sn-glycerol <=> Glycerol + D-Galactose. 3-beta-D-Galactosyl-sn-glycerol + H2O <=> D-Galactose + Glycerol (R01104, EC 3.2.1.22). Catalysed by alpha-galactosidase: GU243_12305.
  Epimelibiose <=> D-Mannose + D-Galactose. Epimelibiose + H2O <=> D-Mannose + D-Galactose (R01329, EC 3.2.1.22). Catalysed by alpha-galactosidase: GU243_12305.
  Melibiitol <=> D-Sorbitol + D-Galactose. Melibiitol + H2O <=> D-Sorbitol + D-Galactose (R02926, EC 3.2.1.22). Catalysed by alpha-galactosidase: GU243_12305.

[Modules complete in this genome]
  UDP-Gal biosynthesis, Gal => UDP-Gal (M00554)
